Organism: Plasmodium falciparum

Inferred computationally, by protein orthology, from the curated human pathway; names of forms and residue numbers follow that pathway's proteins.

Steps in order:

Step 1. ETA is phosphorylated to PETA by CHK/ETNK
ETA + ATP => PETA + ADP
Takes place in: cytosol
Enzyme or catalyst: CHK/ETNK, ethanolamine kinase activity (EC 2.7.1.82)
Where:
  ETA = ethanolaminium(1+)
  PETA = O-phosphoethanolamine
  CHK/ETNK = any of CHKA:CHKA, CHKB:CHKB, CHKA:CHKB, ETNK1 (PF3D7_1124600), ETNK2 (PF3D7_1124600)
  CHKA:CHKA = complex of 2 Q8IM71(1-457)
  CHKB:CHKB = complex of 2 Q8IM71(2-395)
  CHKA:CHKB = complex of Q8IM71(1-457), Q8IM71(2-395)
References, PMID: 11044454, 19915674
Followed by: step 2

Step 2. PETA and CTP are condensed to CDP-ETA by PCY2
PETA + CTP => CDP-ETA + PPi
Takes place in: cytosol
Enzyme or catalyst: PCYT2 dimer [endoplasmic reticulum membrane], ethanolamine-phosphate cytidylyltransferase activity (EC 2.7.7.14)
Where:
  CDP-ETA = CDP-ethanolamine(1-)
  PCYT2 dimer = complex of 2 PCYT2 (PF3D7_1347700)
References, PMID: 9083101, 18583706
Followed by: step 4

Step 3. PA is dephosphorylated to DAG by LPIN
PA [endoplasmic reticulum membrane] + H2O [cytosol] => DAG [endoplasmic reticulum membrane] + Pi [cytosol]
Enzyme or catalyst: LPIN [endoplasmic reticulum membrane], phosphatidate phosphatase activity (EC 3.1.3.4)
Where:
  PA = phosphatidate(2-)
  DAG = 1,2-diacyl-sn-glycerol
  LPIN = any of LPIN1:Mg2+, LPIN2:Mg2+, LPIN3:Mg2+
  LPIN1:Mg2+ = complex of LPIN1 (PF3D7_0303200), Mg2+
  LPIN2:Mg2+ = complex of Mg2+, LPIN2 (PF3D7_0303200)
  LPIN3:Mg2+ = complex of LPIN3 (PF3D7_0303200), Mg2+
References, PMID: 18694939, 17158099
Follows, from another pathway: 1-acyl LPA is acylated to PA by AGPAT (LPAAT)
Followed by: step 4
Leads on, in another pathway, to: CDP-Cho and DAG are converted to PC by CEPT1 at the ER membrane

Step 4. CDP-ETA and DAG are converted to PE by CEPT1/EPT1
DAG [endoplasmic reticulum membrane] + CDP-ETA [cytosol] => CMP [cytosol] + PE [endoplasmic reticulum membrane]
Enzyme or catalyst: CEPT1/EPT1 [endoplasmic reticulum membrane], ethanolaminephosphotransferase activity (EC 2.7.8.1)
Where:
  CMP = cytidine 5'-monophosphate(2-)
  PE = phosphatidylethanolamine zwitterion
  CEPT1/EPT1 = any of CEPT1:Mg2+/Mn2+, EPT1:Mg2+/Mn2+
  CEPT1:Mg2+/Mn2+ = complex of CEPT1 (PF3D7_0628300.1), Mg2+/Mn2+
  Mg2+/Mn2+ = any of Mg2+, Mn2+
  EPT1:Mg2+/Mn2+ = complex of Mg2+/Mn2+, EPT1 (PF3D7_0628300.1)
References, PMID: 10893425, 12216837, 12221122, 17132865, 10191259
Follows, from another pathway: TAG is hydrolyzed to DAG by PNPLA2/3; 2-MAG is transacylated to DAG by PNPLA2/3
Leads on, in another pathway, to: PE is converted to PS by PTDSS2

Genes (5): PF3D7_0303200, PF3D7_0628300.1, PF3D7_1124600, PF3D7_1347700, Q8IM71

Pathway: Synthesis of PE
Reactome R-PFA-1483213; GO: phosphatidylethanolamine biosynthetic process (GO:0006646)

Part of: Glycerophospholipid biosynthesis

References, PMID: 12221122, 1898727, 2332429